Tetrapisispora_phaffii (Yeast-Species-GEMs, models): Phagosome
Organism: Tetrapisispora phaffii
18 reactions and 17 genes.

reaction | equation | compartment | EC | gene rule | PMID
phosphatidylinositol 3-kinase (1-16:0, 2-16:1), vacuolar membrane | 1-phosphatidyl-1D-myo-inositol (1-16:0, 2-16:1) + ATP -> H+ + ADP + 1-phosphatidyl-1D-myo-inositol 3-phosphate (1-16:0, 2-16:1) | vacuolar membrane | 2.7.1.137, 2.7.11.1 | VPS15 [G8BNG8_TETPH] and VPS34 [G8BRK8_TETPH] | -
PI 3-P 5-kinase (1-16:0, 2-16:1), vacuolar membrane | ATP + 1-phosphatidyl-1D-myo-inositol 3-phosphate (1-16:0, 2-16:1) -> H+ + ADP + 1-phosphatidyl-1D-myo-inositol 3,5-bisphosphate (1-16:0, 2-16:1) | vacuolar membrane | 2.7.1.150 | FAB1 [G8BN30_TETPH] | -
phosphatidylinositol 3-kinase (1-16:1, 2-16:1), vacuolar membrane | ATP + 1-phosphatidyl-1D-myo-inositol (1-16:1, 2-16:1) -> H+ + ADP + 1-phosphatidyl-1D-myo-inositol 3-phosphate (1-16:1, 2-16:1) | vacuolar membrane | 2.7.1.137, 2.7.11.1 | VPS15 [G8BNG8_TETPH] and VPS34 [G8BRK8_TETPH] | -
PI 3-P 5-kinase (1-16:1, 2-16:1), vacuolar membrane | ATP + 1-phosphatidyl-1D-myo-inositol 3-phosphate (1-16:1, 2-16:1) -> H+ + ADP + 1-phosphatidyl-1D-myo-inositol 3,5-bisphosphate (1-16:1, 2-16:1) | vacuolar membrane | 2.7.1.150 | FAB1 [G8BN30_TETPH] | -
phosphatidylinositol 3-kinase (1-18:0, 2-16:1), vacuolar membrane | ATP + 1-phosphatidyl-1D-myo-inositol (1-18:0, 2-16:1) -> H+ + ADP + 1-phosphatidyl-1D-myo-inositol 3-phosphate (1-18:0, 2-16:1) | vacuolar membrane | 2.7.1.137, 2.7.11.1 | VPS15 [G8BNG8_TETPH] and VPS34 [G8BRK8_TETPH] | -
PI 3-P 5-kinase (1-18:0, 2-16:1), vacuolar membrane | ATP + 1-phosphatidyl-1D-myo-inositol 3-phosphate (1-18:0, 2-16:1) -> H+ + ADP + 1-phosphatidyl-1D-myo-inositol 3,5-bisphosphate (1-18:0, 2-16:1) | vacuolar membrane | 2.7.1.150 | FAB1 [G8BN30_TETPH] | -
phosphatidylinositol 3-kinase (1-18:1, 2-16:1), vacuolar membrane | ATP + 1-phosphatidyl-1D-myo-inositol (1-18:1, 2-16:1) -> H+ + ADP + 1-phosphatidyl-1D-myo-inositol 3-phosphate (1-18:1, 2-16:1) | vacuolar membrane | 2.7.1.137, 2.7.11.1 | VPS15 [G8BNG8_TETPH] and VPS34 [G8BRK8_TETPH] | -
PI 3-P 5-kinase (1-18:1, 2-16:1), vacuolar membrane | ATP + 1-phosphatidyl-1D-myo-inositol 3-phosphate (1-18:1, 2-16:1) -> H+ + ADP + 1-phosphatidyl-1D-myo-inositol 3,5-bisphosphate (1-18:1, 2-16:1) | vacuolar membrane | 2.7.1.150 | FAB1 [G8BN30_TETPH] | -
phosphatidylinositol 3-kinase (1-16:0, 2-18:1), vacuolar membrane | ATP + 1-phosphatidyl-1D-myo-inositol (1-16:0, 2-18:1) -> H+ + ADP + 1-phosphatidyl-1D-myo-inositol 3-phosphate (1-16:0, 2-18:1) | vacuolar membrane | 2.7.1.137, 2.7.11.1 | VPS15 [G8BNG8_TETPH] and VPS34 [G8BRK8_TETPH] | -
PI 3-P 5-kinase (1-16:0, 2-18:1), vacuolar membrane | ATP + 1-phosphatidyl-1D-myo-inositol 3-phosphate (1-16:0, 2-18:1) -> H+ + ADP + 1-phosphatidyl-1D-myo-inositol 3,5-bisphosphate (1-16:0, 2-18:1) | vacuolar membrane | 2.7.1.150 | FAB1 [G8BN30_TETPH] | -
phosphatidylinositol 3-kinase (1-16:1, 2-18:1), vacuolar membrane | ATP + 1-phosphatidyl-1D-myo-inositol (1-16:1, 2-18:1) -> H+ + ADP + 1-phosphatidyl-1D-myo-inositol 3-phosphate (1-16:1, 2-18:1) | vacuolar membrane | 2.7.1.137, 2.7.11.1 | VPS15 [G8BNG8_TETPH] and VPS34 [G8BRK8_TETPH] | -
PI 3-P 5-kinase (1-16:1, 2-18:1), vacuolar membrane | ATP + 1-phosphatidyl-1D-myo-inositol 3-phosphate (1-16:1, 2-18:1) -> H+ + ADP + 1-phosphatidyl-1D-myo-inositol 3,5-bisphosphate (1-16:1, 2-18:1) | vacuolar membrane | 2.7.1.150 | FAB1 [G8BN30_TETPH] | -
phosphatidylinositol 3-kinase (1-18:0, 2-18:1), vacuolar membrane | ATP + 1-phosphatidyl-1D-myo-inositol (1-18:0, 2-18:1) -> H+ + ADP + 1-phosphatidyl-1D-myo-inositol 3-phosphate (1-18:0, 2-18:1) | vacuolar membrane | 2.7.1.137, 2.7.11.1 | VPS15 [G8BNG8_TETPH] and VPS34 [G8BRK8_TETPH] | -
PI 3-P 5-kinase (1-18:0, 2-18:1), vacuolar membrane | ATP + 1-phosphatidyl-1D-myo-inositol 3-phosphate (1-18:0, 2-18:1) -> H+ + ADP + 1-phosphatidyl-1D-myo-inositol 3,5-bisphosphate (1-18:0, 2-18:1) | vacuolar membrane | 2.7.1.150 | FAB1 [G8BN30_TETPH] | -
phosphatidylinositol 3-kinase (1-18:1, 2-18:1), vacuolar membrane | ATP + 1-phosphatidyl-1D-myo-inositol (1-18:1, 2-18:1) -> H+ + ADP + 1-phosphatidyl-1D-myo-inositol 3-phosphate (1-18:1, 2-18:1) | vacuolar membrane | 2.7.1.137, 2.7.11.1 | VPS15 [G8BNG8_TETPH] and VPS34 [G8BRK8_TETPH] | -
PI 3-P 5-kinase (1-18:1, 2-18:1), vacuolar membrane | ATP + 1-phosphatidyl-1D-myo-inositol 3-phosphate (1-18:1, 2-18:1) -> H+ + ADP + 1-phosphatidyl-1D-myo-inositol 3,5-bisphosphate (1-18:1, 2-18:1) | vacuolar membrane | 2.7.1.150 | FAB1 [G8BN30_TETPH] | -
V-ATPase, Golgi | ATP [cytoplasm] + H+ [cytoplasm] + H2O [cytoplasm] -> ADP [cytoplasm] + 2 H+ [Golgi] + phosphate [cytoplasm] | several | 3.1.-.-, 3.6.3.14 | VMA2 [G8BNE3_TETPH] and VMA1 [G8BNB8_TETPH] and VMA3 [G8C1I0_TETPH] and VMA8 [G8BY74_TETPH] and VMA7 [G8BZE0_TETPH] and VMA16 [G8BPI7_TETPH] and VMA10 [G8BTK6_TETPH] and VMA5 [G8C1B9_TETPH] and VMA6 [G8BPA5_TETPH] and STV1 [G8C1A8_TETPH] and VMA4 [G8C102_TETPH] and VMA11 [G8BTX7_TETPH] and VMA13 [G8BTC7_TETPH] | -
V-ATPase, vacuole | ATP [cytoplasm] + H+ [cytoplasm] + H2O [cytoplasm] -> ADP [cytoplasm] + 2 H+ [vacuole] + phosphate [cytoplasm] | several | 3.1.-.-, 3.6.3.14 | VMA2 [G8BNE3_TETPH] and VMA1 [G8BNB8_TETPH] and VMA3 [G8C1I0_TETPH] and VMA8 [G8BY74_TETPH] and VMA7 [G8BZE0_TETPH] and VMA16 [G8BPI7_TETPH] and VMA10 [G8BTK6_TETPH] and VMA5 [G8C1B9_TETPH] and VMA6 [G8BPA5_TETPH] and VPH1 [YOR270C] and VMA4 [G8C102_TETPH] and VMA11 [G8BTX7_TETPH] and VMA13 [G8BTC7_TETPH] | -

Genes: VPS15, VPS34, FAB1, VMA2, VMA1, VMA3, VMA8, VMA7, VMA16, VMA10, VMA5, VMA6, STV1, VMA4, VMA11, VMA13, VPH1